Organism: Cedecea neteri. Proteins placed by automatic annotation (unreviewed entries).

Sub-pathway: formate from pyruvate
Step 1 of 1: formate C-acetyltransferase (EC 2.3.1.54). Genes: JT31_05205 (A0A089PVH0), JT31_15960 (A0A089Q463)
  formate + acetyl-CoA = pyruvate + CoA [RHEA:11844]

Pathway: pyruvate fermentation (fermentation) in Cedecea neteri.
